Organism: Mus musculus (translated from human by orthology)

Regulation collected from pathway and interaction resources:
Ar (Androgen receptor) regulates transcription of [this gene product] [HTRIdb; PMID 20610535]
Binding partners, no direction known: Gnb1 [HINT, HPRD, IntAct, Lit-BM-17; PMID 12782285, 33961781, 35271311, 8636150, 25416956, 19168127]; Gnb2 [HINT, HPRD, Lit-BM-17; PMID 33961781, 8636150, 19168127, 19376773]; Gnb3 [HINT, HPRD, Lit-BM-17; PMID 22940628, 33961781, 8636150, 19168127]; Gnb4 [HINT, HPRD, Lit-BM-17; PMID 12782285, 33961781, 8636150]; Gnb5 [HINT, HPRD; PMID 33961781, 8636150]

Target: Gng5c
Identifier: A0A3B2WD42